Zfp174
Organism: Rattus norvegicus (translated from human by orthology)
Identifier: D3ZNW1

Regulation collected from pathway and interaction resources:
1. Binding partners, no direction known: A6KIA5 [HINT, HuRI; PMID 33961781]; Zfp174 [BioGRID, HINT, HPRD; PMID 11741982, 10567577, 15629724]; Znf24 [HINT, HPRD, HuRI, IntAct, SPIKE; PMID 10567577, 33961781, 32296183, 16189514]